Organism: Spirosoma taeanense. Proteins placed by automatic annotation (unreviewed entries).

Sub-pathway: phenylpyruvate from prephenate
Step 1 of 1: prephenate dehydratase (EC 4.2.1.51); chorismate mutase (EC 5.4.99.5). Genes: pheA (HNV11_15685, A0A6M5Y9R4)
  prephenate + H(+) = 3-phenylpyruvate + CO2 + H2O [RHEA:21648]
  chorismate = prephenate [RHEA:13897]

Pathway: L-phenylalanine biosynthesis (amino-acid biosynthesis) in Spirosoma taeanense.
